Organism: Homo sapiens

Predicted complexes listed under this subunit:
- [this subunit], ATF1 [Havugimana2012]

Subunit: FOSL2